A KEGG organism pathway
Organism: Sulfurimonas autotrophica (Prokaryotes > Bacteria > Campylobacterota > Sulfurimonas)
Projected from a reference pathway through KEGG orthologs, so not all of it need apply to this organism.

Interactions and regulation (reference wiring, genes placed by orthology):
* Orthophosphate is linked to the complex of Saut_1869 [pstB] + Saut_1868 [pstA] + Saut_1867 [pstC] + Saut_1866 [pstS] (relation type not given).
* Lipopolysaccharide is linked to the complex of Saut_0280 [wzt] + Saut_0279 [wzm] (relation type not given).
* Molybdate is linked to the complex of Saut_1953 [modC] + Saut_1952 [modB] + Saut_1724 [modA]/Saut_1950 [modA] (relation type not given).
* Lipopolysaccharide is linked to the complex of Saut_1083 [lptB] + Saut_1652 [lptG] + Saut_1287 [lptF] (relation type not given).
* Phospholipid is linked to the complex of Saut_0628 [mlaF] + Saut_0627 [mlaE] + Saut_0629 [mlaD] (relation type not given).
* Zinc cation is linked to the complex of Saut_2136 [znuC] + Saut_2135 [znuB] + Saut_2137 [znuA] (relation type not given).

Genes:
* Saut_1724: molybdenum ABC transporter, periplasmic molybdate-binding protein [K02020]
* Saut_1950: molybdenum ABC transporter, periplasmic molybdate-binding protein [K02020]
* Saut_1952: molybdate ABC transporter, inner membrane subunit [K02018]
* Saut_1953: ABC transporter related protein [K02017; EC 7.3.2.5]
* Saut_0629: Mammalian cell entry related domain protein [K02067]
* Saut_0627: protein of unknown function DUF140 [K02066]
* Saut_0628: ABC transporter related protein [K02065]
* Saut_1866: phosphate ABC transporter substrate-binding protein, PhoT family [K02040]
* Saut_1867: phosphate ABC transporter membrane protein 1, PhoT family [K02037]
* Saut_1868: phosphate ABC transporter membrane protein 2, PhoT family [K02038]
* Saut_1869: phosphate ABC transporter ATP-binding protein, PhoT family [K02036; EC 7.3.2.1]
* Saut_2137: periplasmic solute binding protein [K09815]
* Saut_2135: ABC-3 protein [K09816]
* Saut_2136: ABC transporter related protein [K09817; EC 7.2.2.20]
* Saut_0279: ABC-2 type transporter [K09690]
* Saut_0280: ABC transporter related protein [K09691; EC 7.5.2.14]
* Saut_1287: permease YjgP/YjgQ family protein [K07091]
* Saut_1652: permease YjgP/YjgQ family protein [K11720]
* Saut_1083: ABC transporter related protein [K06861; EC 7.5.2.5]
* Saut_0812: conserved hypothetical protein [K09811]
* Saut_0811: ABC transporter related protein [K09812]
* Saut_1551: ABC transporter related protein [K11085; EC 7.5.2.6]

The pathway described above: ABC transporters - Sulfurimonas autotrophica
KEGG pathway sua02010
Class: Environmental Information Processing > Membrane transport

The ATP-binding cassette (ABC) transporters form one of the largest known protein families, and are widespread in bacteria, archaea, and eukaryotes. They couple ATP hydrolysis to active transport of a wide variety of substrates such as ions, sugars, lipids, sterols, peptides, proteins, and drugs. The structure of a prokaryotic ABC transporter usually consists of three components; typically two integral membrane proteins each having six transmembrane segments, two peripheral proteins that bind and hydrolyze ATP, and a periplasmic (or lipoprotein) substrate-binding protein. Many of the genes for the three components form operons as in fact observed in many bacterial and archaeal genomes. On the other hand, in a typical eukaryotic ABC transporter, the membrane spanning protein and the ATP-binding protein are fused, forming a multi-domain protein with the membrane-spanning domain (MSD) and the nucleotide-binding domain (NBD).
